# Photosynthesis > photophosphorylation > chlororespiration > NADH dehydrogenase-like (NDH) complex > electron donor-binding subcomplex E > component NdhV

Organism: Triticum turgidum
Source: MapMan bin assignment (PLAZA 5.0)

Genes assigned to this bin (1):
- TRITD2Av1G057070

Identifier: 1.1.8.1.5.4
Parent bin: Photosynthesis > photophosphorylation > chlororespiration > NADH dehydrogenase-like (NDH) complex > electron donor-binding subcomplex E
